L-valine biosynthesis in Candidatus Scalindua japonica

Class: Amino-acid biosynthesis. Proteins placed by automatic annotation (unreviewed entries).

Sub-pathway: L-valine from pyruvate
Step 1 of 4: acetolactate synthase (EC 2.2.1.6). Genes: SCALIN_C13_0147 (A0A286TXP7), ilvH (SCALIN_C16_0010, A0A286TYJ1)
  2 pyruvate + H(+) = (2S)-2-acetolactate + CO2 [RHEA:25249]
Step 2 of 4: ketol-acid reductoisomerase (NADP(+)) (EC 1.1.1.86); ketol-acid reductoisomerase [NAD(P)(+)] (EC 1.1.1.383). Genes: ilvC1 (SCALIN_C16_0012, A0A286TYK4)
  (2R)-2,3-dihydroxy-3-methylbutanoate + NADP(+) = (2S)-2-acetolactate + NADPH + H(+) [RHEA:22068]
  (2R,3R)-2,3-dihydroxy-3-methylpentanoate + NADP(+) = (S)-2-ethyl-2-hydroxy-3-oxobutanoate + NADPH + H(+) [RHEA:13493]
Step 3 of 4: dihydroxy-acid dehydratase (EC 4.2.1.9). Genes: ilvD (SCALIN_C15_0056, A0A286TYE3)
  (2R)-2,3-dihydroxy-3-methylbutanoate = 3-methyl-2-oxobutanoate + H2O [RHEA:24809]
Step 4 of 4: branched-chain-amino-acid transaminase (EC 2.6.1.42). Genes: ilvE (SCALIN_C14_0037, A0A286TY31)
  L-leucine + 2-oxoglutarate = 4-methyl-2-oxopentanoate + L-glutamate [RHEA:18321]
  L-isoleucine + 2-oxoglutarate = (S)-3-methyl-2-oxopentanoate + L-glutamate [RHEA:24801]
  L-valine + 2-oxoglutarate = 3-methyl-2-oxobutanoate + L-glutamate [RHEA:24813]
